Lanosterol biosynthesis in Hydnomerulius pinastri MD-312

Class: Terpene metabolism. Proteins placed by automatic annotation (unreviewed entries).

Sub-pathway: lanosterol from farnesyl diphosphate
Step 2 of 3: squalene monooxygenase (EC 1.14.14.17). Genes: HYDPIDRAFT_183572 (A0A0C9WB35)
  squalene + reduced [NADPH--hemoprotein reductase] + O2 = (S)-2,3-epoxysqualene + oxidized [NADPH--hemoprotein reductase] + H2O + H(+) [RHEA:25282]
